Photobacterium_phosphoreum_S48_bc43__testmultiplegenomes.RAST.fbamodel (TheMEMOLab/SalmonMicrobialGenomeAtlas_SMGA): Alanine, aspartate and glutamate metabolism
Organism: Photobacterium phosphoreum
22 reactions and 44 genes.
The model file names no subsystems; reactions are grouped by the subsystem or pathway that their identifiers have in BiGG, VMH, KEGG or MetaCyc, so a group may be only a fragment of its pathway.

1. Succinate-semialdehyde:NADP+ oxidoreductase, EC 1.2.1.16, 1.2.1.79
   H2O + NADP + 4-Oxobutanoate -> NADPH + Succinate + 2 H+  (cytosol_0)
   Genes: Photobacterium_phosphoreum_S48_bc43__testmultiplegenomes.RAST.CDS.2334 or Photobacterium_phosphoreum_S48_bc43__testmultiplegenomes.RAST.CDS.2335

2. N-Acetyl-L-aspartate amidohydrolase, EC 3.5.1.15
   H2O + N-Acetyl-L-aspartate <-> Acetate + L-Aspartate  (cytosol_0)
   Genes: Photobacterium_phosphoreum_S48_bc43__testmultiplegenomes.RAST.CDS.3946

3. L-Aspartic acid:oxygen oxidoreductase (deaminating), EC 1.4.3.16, 1.4.3.2
   H2O + O2 + L-Aspartate -> NH3 + H2O2 + Oxaloacetate  (cytosol_0)
   Genes: Photobacterium_phosphoreum_S48_bc43__testmultiplegenomes.RAST.CDS.3028 or Photobacterium_phosphoreum_S48_bc43__testmultiplegenomes.RAST.CDS.3027

4. L-Aspartate:2-oxoglutarate aminotransferase, EC 2.6.1.1
   2-Oxoglutarate + L-Aspartate <-> L-Glutamate + Oxaloacetate  (cytosol_0)
   Genes: Photobacterium_phosphoreum_S48_bc43__testmultiplegenomes.RAST.CDS.1490 or Photobacterium_phosphoreum_S48_bc43__testmultiplegenomes.RAST.CDS.4024

5. L-Alanine:2-oxoglutarate aminotransferase, EC 2.6.1.2
   2-Oxoglutarate + L-Alanine <-> Pyruvate + L-Glutamate  (cytosol_0)
   Genes: Photobacterium_phosphoreum_S48_bc43__testmultiplegenomes.RAST.CDS.2601

6. L-Alanine:glyoxylate aminotransferase, EC 2.6.1.44
   L-Alanine + Glyoxalate <-> Pyruvate + Glycine  (cytosol_0)
   Genes: Photobacterium_phosphoreum_S48_bc43__testmultiplegenomes.RAST.CDS.3250

7. L-Alanine:NAD+ oxidoreductase (deaminating), EC 1.4.1.1
   H2O + NAD + L-Alanine <-> NADH + NH3 + Pyruvate + H+  (cytosol_0)
   Genes: Photobacterium_phosphoreum_S48_bc43__testmultiplegenomes.RAST.CDS.1130

8. L glutamine D fructose 6 phosphate isomerase deaminating, EC 2.6.1.16
   L-Glutamine + D-fructose-6-phosphate <-> L-Glutamate + D-Glucosamine phosphate  (cytosol_0)
   Genes: Photobacterium_phosphoreum_S48_bc43__testmultiplegenomes.RAST.CDS.193 or Photobacterium_phosphoreum_S48_bc43__testmultiplegenomes.RAST.CDS.194

9. L-Glutamate:NAD+ oxidoreductase (deaminating), EC 1.4.1.2, 1.4.1.3, 1.4.1.4
   H2O + NAD + L-Glutamate <-> NADH + NH3 + 2-Oxoglutarate + H+  (cytosol_0)
   Genes: Photobacterium_phosphoreum_S48_bc43__testmultiplegenomes.RAST.CDS.1876 or Photobacterium_phosphoreum_S48_bc43__testmultiplegenomes.RAST.CDS.1875

10. L-Glutamate:NADP+ oxidoreductase (deaminating), EC 1.4.1.3, 1.4.1.4
   H2O + NADP + L-Glutamate <-> NADPH + NH3 + 2-Oxoglutarate + H+  (cytosol_0)
   Genes: (Photobacterium_phosphoreum_S48_bc43__testmultiplegenomes.RAST.CDS.655 or Photobacterium_phosphoreum_S48_bc43__testmultiplegenomes.RAST.CDS.658 or Photobacterium_phosphoreum_S48_bc43__testmultiplegenomes.RAST.CDS.4646 or Photobacterium_phosphoreum_S48_bc43__testmultiplegenomes.RAST.CDS.660 or Photobacterium_phosphoreum_S48_bc43__testmultiplegenomes.RAST.CDS.4132 or Photobacterium_phosphoreum_S48_bc43__testmultiplegenomes.RAST.CDS.3652 or Photobacterium_phosphoreum_S48_bc43__testmultiplegenomes.RAST.CDS.659 or Photobacterium_phosphoreum_S48_bc43__testmultiplegenomes.RAST.CDS.654) or (Photobacterium_phosphoreum_S48_bc43__testmultiplegenomes.RAST.CDS.653 or Photobacterium_phosphoreum_S48_bc43__testmultiplegenomes.RAST.CDS.656 or Photobacterium_phosphoreum_S48_bc43__testmultiplegenomes.RAST.CDS.657)

11. L-Glutamate:NADP+ oxidoreductase (transaminating), EC 1.4.1.13
   NADP + 2 L-Glutamate <-> NADPH + 2-Oxoglutarate + L-Glutamine + H+  (cytosol_0)
   Genes: (Photobacterium_phosphoreum_S48_bc43__testmultiplegenomes.RAST.CDS.655 or Photobacterium_phosphoreum_S48_bc43__testmultiplegenomes.RAST.CDS.658 or Photobacterium_phosphoreum_S48_bc43__testmultiplegenomes.RAST.CDS.4646 or Photobacterium_phosphoreum_S48_bc43__testmultiplegenomes.RAST.CDS.660 or Photobacterium_phosphoreum_S48_bc43__testmultiplegenomes.RAST.CDS.4132 or Photobacterium_phosphoreum_S48_bc43__testmultiplegenomes.RAST.CDS.3652 or Photobacterium_phosphoreum_S48_bc43__testmultiplegenomes.RAST.CDS.659 or Photobacterium_phosphoreum_S48_bc43__testmultiplegenomes.RAST.CDS.654) and (Photobacterium_phosphoreum_S48_bc43__testmultiplegenomes.RAST.CDS.657 or Photobacterium_phosphoreum_S48_bc43__testmultiplegenomes.RAST.CDS.656 or Photobacterium_phosphoreum_S48_bc43__testmultiplegenomes.RAST.CDS.653)

12. L-aspartate:L-glutamine amido-ligase (AMP-forming), EC 6.3.5.4
   H2O + ATP + L-Aspartate + L-Glutamine -> PPi + AMP + L-Glutamate + 2 H+ + L-Asparagine  (cytosol_0)
   Genes: Photobacterium_phosphoreum_S48_bc43__testmultiplegenomes.RAST.CDS.1181

13. L-Glutamate:ammonia ligase (ADP-forming), EC 6.3.1.2
   ATP + NH3 + L-Glutamate -> ADP + Phosphate + L-Glutamine + H+  (cytosol_0)
   Genes: Photobacterium_phosphoreum_S48_bc43__testmultiplegenomes.RAST.CDS.301

14. L-Glutamine amidohydrolase, EC 3.5.1.2, 3.5.1.38, 6.3.5.4
   H2O + L-Glutamine -> NH3 + L-Glutamate  (cytosol_0)
   Genes: (Photobacterium_phosphoreum_S48_bc43__testmultiplegenomes.RAST.CDS.3085 or Photobacterium_phosphoreum_S48_bc43__testmultiplegenomes.RAST.CDS.3086 or Photobacterium_phosphoreum_S48_bc43__testmultiplegenomes.RAST.CDS.2953) or Photobacterium_phosphoreum_S48_bc43__testmultiplegenomes.RAST.CDS.721 or Photobacterium_phosphoreum_S48_bc43__testmultiplegenomes.RAST.CDS.720

15. L glutamate 1 carboxy lyase 4 aminobutanoate forming, EC 4.1.1.15
   L-Glutamate + H+ -> CO2 + GABA  (cytosol_0)
   Genes: Photobacterium_phosphoreum_S48_bc43__testmultiplegenomes.RAST.CDS.2954 or Photobacterium_phosphoreum_S48_bc43__testmultiplegenomes.RAST.CDS.2088

16. S 1 pyrroline 5 carboxylate NADP plus oxidoreductase, EC 1.5.1.12
   2 H2O + NADP + 1-Pyrroline-5-carboxylate <-> NADPH + L-Glutamate + H+  (cytosol_0)
   Genes: Photobacterium_phosphoreum_S48_bc43__testmultiplegenomes.RAST.CDS.3553 or Photobacterium_phosphoreum_S48_bc43__testmultiplegenomes.RAST.CDS.3552

17. L-Asparagine amidohydrolase, EC 3.5.1.1, 3.5.1.38
   H2O + L-Asparagine -> NH3 + L-Aspartate  (cytosol_0)
   Genes: (Photobacterium_phosphoreum_S48_bc43__testmultiplegenomes.RAST.CDS.2558 or Photobacterium_phosphoreum_S48_bc43__testmultiplegenomes.RAST.CDS.2559) or Photobacterium_phosphoreum_S48_bc43__testmultiplegenomes.RAST.CDS.3924

18. aspartate racemase, EC 5.1.1.13
   L-Aspartate <-> D-Aspartate  (cytosol_0)
   Genes: Photobacterium_phosphoreum_S48_bc43__testmultiplegenomes.RAST.CDS.2233

19. L-Citrulline:L-aspartate ligase (AMP-forming), EC 6.3.4.5
   ATP + L-Aspartate + Citrulline -> PPi + AMP + 2 H+ + L-Argininosuccinate  (cytosol_0)
   Genes: Photobacterium_phosphoreum_S48_bc43__testmultiplegenomes.RAST.CDS.3338

20. 2 Nomega L argininosuccinate arginine lyase fumarate forming, EC 4.3.2.1
   L-Argininosuccinate <-> L-Arginine + Fumarate  (cytosol_0)
   Genes: Photobacterium_phosphoreum_S48_bc43__testmultiplegenomes.RAST.CDS.3337

21. L-Aspartate ammonia-lyase, EC 3.5.1.38, 4.3.1.1
   L-Aspartate <-> NH3 + Fumarate  (cytosol_0)
   Genes: Photobacterium_phosphoreum_S48_bc43__testmultiplegenomes.RAST.CDS.396

22. Carbon dioxide ammonia ligase ADP forming carbamate phosphorylating, EC 6.3.4.16, 6.3.4.16-
   H2O + 2 ATP + CO2 + NH3 -> 2 ADP + Phosphate + 3 H+ + Carbamoylphosphate  (cytosol_0)
   Genes: Photobacterium_phosphoreum_S48_bc43__testmultiplegenomes.RAST.CDS.3010